A KEGG organism pathway
Organism: Adhaeribacter radiodurans (Prokaryotes > Bacteria > Bacteroidota > Adhaeribacter)
Derived from the reference map by orthology, which does not show that the pathway is active here.

Reaction sequence 1:
Step 1: Pyruvate => (S)-2-Acetolactate. (S)-2-Acetolactate + CO2 <=> 2 Pyruvate (R00226, EC 2.2.1.6). Catalysed by acetolactate synthase I/II/III large subunit: HUW48_13345, ilvB (HUW48_22705); acetolactate synthase I/III small subunit: ilvN (HUW48_22700).
Step 2: (S)-2-Acetolactate <=> 3-Hydroxy-3-methyl-2-oxobutanoic acid (R05071, EC 1.1.1.86). Catalysed by ketol-acid reductoisomerase: ilvC (HUW48_22695).
Step 3: 3-Hydroxy-3-methyl-2-oxobutanoic acid <=> (R)-2,3-Dihydroxy-3-methylbutanoate. (R)-2,3-Dihydroxy-3-methylbutanoate + NADP+ <=> 3-Hydroxy-3-methyl-2-oxobutanoic acid + NADPH + H+ (R04440, EC 1.1.1.86). Catalysed by ketol-acid reductoisomerase: ilvC.
- Alternative to steps 2-3: (S)-2-Acetolactate => (R)-2,3-Dihydroxy-3-methylbutanoate. (R)-2,3-Dihydroxy-3-methylbutanoate + NADP+ <=> (S)-2-Acetolactate + NADPH + H+ (R04439, EC 1.1.1.86). Catalysed by ketol-acid reductoisomerase: ilvC.
Step 4: (R)-2,3-Dihydroxy-3-methylbutanoate => 3-Methyl-2-oxobutanoic acid. (R)-2,3-Dihydroxy-3-methylbutanoate <=> 3-Methyl-2-oxobutanoic acid + H2O (R04441, EC 4.2.1.9). Catalysed by dihydroxy-acid dehydratase: ilvD (HUW48_22710).
Step 5: 3-Methyl-2-oxobutanoic acid => L-Valine. L-Valine + 2-Oxoglutarate <=> 3-Methyl-2-oxobutanoic acid + L-Glutamate (R01214, EC 2.6.1.42). Catalysed by branched-chain amino acid aminotransferase: HUW48_01110, HUW48_11530, HUW48_19580.
Step 6: New starting compound: 2-Oxobutanoate => (S)-2-Aceto-2-hydroxybutanoate. Pyruvate + 2-Oxobutanoate <=> (S)-2-Aceto-2-hydroxybutanoate + CO2 (R08648, EC 2.2.1.6). Catalysed by acetolactate synthase I/II/III large subunit: HUW48_13345, ilvB; acetolactate synthase I/III small subunit: ilvN.
Step 7: (S)-2-Aceto-2-hydroxybutanoate <=> (R)-3-Hydroxy-3-methyl-2-oxopentanoate (R05069, EC 1.1.1.86). Catalysed by ketol-acid reductoisomerase: ilvC.
Step 8: (R)-3-Hydroxy-3-methyl-2-oxopentanoate <=> (R)-2,3-Dihydroxy-3-methylpentanoate. (R)-2,3-Dihydroxy-3-methylpentanoate + NADP+ <=> (R)-3-Hydroxy-3-methyl-2-oxopentanoate + NADPH + H+ (R05068, EC 1.1.1.86). Catalysed by ketol-acid reductoisomerase: ilvC.
Step 9: (R)-2,3-Dihydroxy-3-methylpentanoate => (S)-3-Methyl-2-oxopentanoic acid. (R)-2,3-Dihydroxy-3-methylpentanoate <=> (S)-3-Methyl-2-oxopentanoic acid + H2O (R05070, EC 4.2.1.9). Catalysed by dihydroxy-acid dehydratase: ilvD.
Step 10: (S)-3-Methyl-2-oxopentanoic acid => L-Isoleucine. L-Isoleucine + 2-Oxoglutarate <=> (S)-3-Methyl-2-oxopentanoic acid + L-Glutamate (R02199, EC 2.6.1.42). Catalysed by branched-chain amino acid aminotransferase: HUW48_01110, HUW48_11530, HUW48_19580.

Reaction sequence 2:
Step 1: 3-Methyl-2-oxobutanoic acid + Acetyl-CoA => alpha-Isopropylmalate. alpha-Isopropylmalate + CoA <=> Acetyl-CoA + 3-Methyl-2-oxobutanoic acid + H2O (R01213, EC 2.3.3.13). Catalysed by 2-isopropylmalate synthase: HUW48_22730.
Step 2: alpha-Isopropylmalate <=> (2R,3S)-3-Isopropylmalate. alpha-Isopropylmalate <=> 2-Isopropylmaleate + H2O (R03968, EC 4.2.1.33). Catalysed by 3-isopropylmalate/(R)-2-methylmalate dehydratase large subunit: leuC (HUW48_22735); 3-isopropylmalate/(R)-2-methylmalate dehydratase small subunit: leuD (HUW48_22740). Then: (2R,3S)-3-Isopropylmalate <=> 2-Isopropylmaleate + H2O (R04001, EC 4.2.1.33). Catalysed by 3-isopropylmalate/(R)-2-methylmalate dehydratase large subunit: leuC; 3-isopropylmalate/(R)-2-methylmalate dehydratase small subunit: leuD.
Step 3: (2R,3S)-3-Isopropylmalate => 4-Methyl-2-oxopentanoate. (2R,3S)-3-Isopropylmalate + NAD+ <=> (2S)-2-Isopropyl-3-oxosuccinate + NADH + H+ (R04426, EC 1.1.1.85). Catalysed by 3-isopropylmalate dehydrogenase: leuB (HUW48_05185). Then: 4-Methyl-2-oxopentanoate + CO2 <=> (2S)-2-Isopropyl-3-oxosuccinate (R01652). Non-enzymatic.

Reaction sequence 3 (genes listed for only part of it):
Step 1: Pyruvate => (R)-2-Methylmalate. Reaction R07399. No gene is listed for this step.
Step 2: (R)-2-Methylmalate => 2-Methylmaleate. (R)-2-Methylmalate <=> 2-Methylmaleate + H2O (R03896, EC 4.2.1.35). Catalysed by 3-isopropylmalate/(R)-2-methylmalate dehydratase large subunit: leuC; 3-isopropylmalate/(R)-2-methylmalate dehydratase small subunit: leuD.
Step 3: 2-Methylmaleate => D-erythro-3-Methylmalate. 2-Methylmaleate + H2O <=> D-erythro-3-Methylmalate (R03898, EC 4.2.1.35). Catalysed by 3-isopropylmalate/(R)-2-methylmalate dehydratase large subunit: leuC; 3-isopropylmalate/(R)-2-methylmalate dehydratase small subunit: leuD.
Step 4: D-erythro-3-Methylmalate => 2-Oxobutanoate. 2-Oxobutanoate + CO2 + NADH + H+ <=> D-erythro-3-Methylmalate + NAD+ (R00994, EC 1.1.1.85). Catalysed by 3-isopropylmalate dehydrogenase: leuB.

Further reactions:
- L-Threonine => 2-Oxobutanoate. L-Threonine <=> 2-Oxobutanoate + Ammonia (R00996, EC 4.3.1.19). Catalysed by threonine dehydratase: ilvA (HUW48_22690).
- 3-Methyl-2-oxobutanoic acid <=> L-Valine. L-Valine + Pyruvate <=> 3-Methyl-2-oxobutanoic acid + L-Alanine (R01215, EC 2.6.1.66). Catalysed by alanine-synthesizing transaminase: HUW48_25155.
- L-Leucine <=> 4-Methyl-2-oxopentanoate. L-Leucine + 2-Oxoglutarate <=> 4-Methyl-2-oxopentanoate + L-Glutamate (R01090, EC 2.6.1.42). Catalysed by branched-chain amino acid aminotransferase: HUW48_01110, HUW48_11530, HUW48_19580.

Name of this pathway: Valine, leucine and isoleucine biosynthesis - Adhaeribacter radiodurans
KEGG pathway add00290
Class: Metabolism > Amino acid metabolism

Modules complete in this genome:
- Valine/isoleucine biosynthesis, pyruvate => valine / 2-oxobutanoate => isoleucine (M00019)
- Isoleucine biosynthesis, threonine => 2-oxobutanoate => isoleucine (M00570)
- Leucine biosynthesis, 2-oxoisovalerate => 2-oxoisocaproate (M00432)
